Methionine biosynthesis in Thermophilibacter immobilis LZLJ-2

Genome GCF_015277515.1 (Actinomycetota); 6 of 10 orthologous groups present.

- ThrA, Homoserine dehydrogenase (COG0460; EC 1.1.1.3): INP52_RS05995 (WP_194369976.1, 377 aa)
  (1) L-homoserine + NAD(+) = L-aspartate 4-semialdehyde + NADH + H(+). (2) L-homoserine + NADP(+) = L-aspartate 4-semialdehyde + NADPH + H(+)
- MetA, Homoserine O-succinyltransferase (COG1897; EC 2.3.1.46): INP52_RS00375 (WP_194371447.1, 321 aa)
  L-homoserine + succinyl-CoA = O-succinyl-L-homoserine + CoA
- MetC, Cystathionine gamma-synthase (COG0626; EC 2.5.1.48): INP52_RS05810 (WP_194369907.1, 209 aa)
  O-succinyl-L-homoserine + L-cysteine = L,L-cystathionine + succinate + H(+)
- MET17, O-acetylhomoserine sulfhydrylase (COG2873; EC 2.5.1.49): INP52_RS02680 (WP_194372185.1, 446 aa), INP52_RS09335 (WP_194371168.1, 437 aa)
  O-acetyl-L-homoserine + methanethiol = L-methionine + acetate + H(+)
- MetE, Methionine synthase II (cobalamin-independent) (COG0620; EC 2.1.1.14): INP52_RS02415 (WP_194372105.1, 375 aa), INP52_RS09845 (WP_228478358.1, 182 aa), INP52_RS09850 (WP_228478359.1, 156 aa)
  5-methyltetrahydropteroyltri-L-glutamate + L-homocysteine = tetrahydropteroyltri-L-glutamate + L-methionine
- MetK, S-adenosylmethionine synthetase (COG0192; EC 2.5.1.6): INP52_RS06395 (WP_194370102.1, 421 aa)
  L-methionine + ATP + H2O = S-adenosyl-L-methionine + phosphate + diphosphate
Not found in this genome: MET2 (COG2021), MetH1 (COG0646), MetH2 (COG1410), MetK2 (COG1812)
